Cyanoamino acid metabolism - Xanthomonas vesicatoria
KEGG pathway xve00460
Organism: Xanthomonas vesicatoria (Prokaryotes > Bacteria > other Gammaproteobacteria > Xanthomonas)
Genes are placed on KEGG's reference pathway by orthology. The organism may not use every step.
Class: Metabolism > Metabolism of other amino acids

[Reactions]
* L-Asparagine => L-Aspartate. L-Asparagine + H2O <=> L-Aspartate + Ammonia (R00485, EC 3.5.1.1). Catalysed by L-asparaginase: BJD12_17580.
* 3-Cyano-L-alanine => gamma-Glutamyl-beta-cyanoalanine. 3-Cyano-L-alanine + L-Glutamate <=> gamma-Glutamyl-beta-cyanoalanine + H2O (R03970, EC 2.3.2.2). Catalysed by gamma-glutamyltranspeptidase / glutathione hydrolase: BJD12_08245.
* 3-Aminopropiononitrile => gamma-Glutamyl-beta-aminopropiononitrile. 3-Aminopropiononitrile + L-Glutamate <=> gamma-Glutamyl-beta-aminopropiononitrile + H2O (R03971, EC 2.3.2.2). Catalysed by gamma-glutamyltranspeptidase / glutathione hydrolase: BJD12_08245.
* Dhurrin => (S)-4-Hydroxymandelonitrile. Dhurrin + H2O <=> (S)-4-Hydroxymandelonitrile + beta-D-Glucose (R10035, EC 3.2.1.21). Catalysed by beta-glucosidase: BJD12_00035, BJD12_06230, BJD12_10190, BJD12_11860, BJD12_19225, BJD12_20665.
* Glycine <=> L-Serine. 5,10-Methylenetetrahydrofolate + Glycine + H2O <=> Tetrahydrofolate + L-Serine (R00945, EC 2.1.2.1). Catalysed by glycine hydroxymethyltransferase: glyA (BJD12_16690).
* Prunasin => Mandelonitrile. Prunasin + H2O <=> Mandelonitrile + D-Glucose (R02558, EC 3.2.1.21). Catalysed by beta-glucosidase: BJD12_00035, BJD12_06230, BJD12_10190, BJD12_11860, BJD12_19225, BJD12_20665.
* Amygdalin => Prunasin. Prunasin + D-Glucose <=> Amygdalin + H2O (R02985, EC 3.2.1.21). Catalysed by beta-glucosidase: BJD12_00035, BJD12_06230, BJD12_10190, BJD12_11860, BJD12_19225, BJD12_20665.
* Lotaustralin => (2R)-2-Hydroxy-2-methylbutanenitrile. Lotaustralin + H2O <=> (2R)-2-Hydroxy-2-methylbutanenitrile + beta-D-Glucose (R10039, EC 3.2.1.21). Catalysed by beta-glucosidase: BJD12_00035, BJD12_06230, BJD12_10190, BJD12_11860, BJD12_19225, BJD12_20665.
* Linamarin => Acetone cyanohydrin. Linamarin + H2O <=> Acetone cyanohydrin + beta-D-Glucose (R10040, EC 3.2.1.21). Catalysed by beta-glucosidase: BJD12_00035, BJD12_06230, BJD12_10190, BJD12_11860, BJD12_19225, BJD12_20665.
